Glycerol degradation via glycerol kinase pathway in Devosia lucknowensis

Class: Polyol metabolism. Proteins placed by automatic annotation (unreviewed entries).

Sub-pathway: sn-glycerol 3-phosphate from glycerol
Step 1 of 1: glycerol kinase (EC 2.7.1.30). Genes: glpK (SAMN06295905_0153, A0A1Y6ECH8)
  glycerol + ATP = sn-glycerol 3-phosphate + ADP + H(+) [RHEA:21644]
